XMP biosynthesis via de novo pathway in Trichoderma guizhouense

Class: Purine metabolism. Proteins placed by automatic annotation (unreviewed entries).

Sub-pathway: XMP from IMP
Step 1 of 1: IMP dehydrogenase (EC 1.1.1.205). Genes: A0O28_0026130 (A0A1T3CTH1)
  IMP + NAD(+) + H2O = XMP + NADH + H(+) [RHEA:11708]
